One subsystem of AGORA2 Weissella paramesenteroides ATCC 33313, a genome-scale metabolic model of Weissella paramesenteroides ATCC 33313, version 2.01: 9 reactions and 10 genes.

- 1-deoxy-D-xylulose 5-phosphate + Iminoglycine + Thiocarboxy-[ThiS protein] ⇌ 2-[(2R,5Z)-2-Carboxy-4-methylthiazol-5(2H)-ylidene]ethyl phosphate + 2 Water + proton + [ThiS protein] in the cytosol. Thiazole synthase, encoded by 585506.3.1108.peg.
- ATP + L-cysteine + 1-deoxy-D-xylulose 5-phosphate + L-tyrosine → 4-Hydroxy-benzyl alcohol + 4-Methyl-5-(2-phosphoethyl)-thiazole + L-alanine + AMP + Carbon dioxide + Water + proton + Diphosphate in the cytosol. thiazole phosphate synthesis, encoded by 585506.3.peg.1108 and 585506.3.peg.1109.
- 2-Methyl-4-amino-5-hydroxymethylpyrimidine diphosphate + 4-Methyl-5-(2-phosphoethyl)-thiazole + proton → Diphosphate + Thiamin monophosphate in the cytosol. thiamine-phosphate diphosphorylase (EC 2.5.1.3), encoded by 585506.3.peg.377.
- 2-Methyl-4-amino-5-hydroxymethylpyrimidine diphosphate + 4-Methyl-5-[2-(phosphonooxy)ethyl]-1,3-thiazole-2-carboxylate + 2 proton ⇌ Carbon dioxide + Diphosphate + Thiamin monophosphate in the cytosol. Thiamine-phosphate diphosphorylase, encoded by 585506.3.377_5.peg.
- ATP + Thiamin → AMP + proton + Thiamine diphosphate in the cytosol. Thiamin Pyrophosphokinase (Ec 2.7.6.2), encoded by 585506.3.peg.1285.
- Water + Thiamin → 4-Amino-5-hydroxymethyl-2-methylpyrimidine + 4-Methyl-5-(2-hydroxyethyl)-thiazole + proton in the cytosol. thiaminase (EC 3.5.99.2), encoded by 585506.3.peg.530.
- 4-Amino-5-hydroxymethyl-2-methylpyrimidine + ATP → 4-Amino-2-methyl-5-phosphomethylpyrimidine + ADP + proton in the cytosol. hydroxymethylpyrimidine kinase (ATP) (EC 2.7.1.49), encoded by 585506.3.peg.529.
- 4-Amino-2-methyl-5-phosphomethylpyrimidine + ATP → 2-Methyl-4-amino-5-hydroxymethylpyrimidine diphosphate + ADP in the cytosol. phosphomethylpyrimidine kinase (EC 2.7.4.7), encoded by 585506.3.529_18.peg.
- 4-Methyl-5-(2-hydroxyethyl)-thiazole + ATP → 4-Methyl-5-(2-phosphoethyl)-thiazole + ADP + proton in the cytosol. hydroxyethylthiazole kinase (EC 2.7.1.50), encoded by 585506.3.peg.378.

Subsystem: Thiamine metabolism